N-acetylneuraminate degradation in Klebsiella pneumoniae subsp. pneumoniae HS11286

Class: Amino-sugar metabolism. Proteins placed by automatic annotation (unreviewed entries).

Sub-pathway: D-fructose 6-phosphate from N-acetylneuraminate
Step 3 of 5: N-acylglucosamine-6-phosphate 2-epimerase (EC 5.1.3.9). Genes: nanE (KPHS_47660, A0A0H3H3M7)
  an N-acyl-D-glucosamine 6-phosphate = an N-acyl-D-mannosamine 6-phosphate [RHEA:23932]
Step 5 of 5: glucosamine-6-phosphate deaminase (EC 3.5.99.6). Genes: nagB (KPHS_15320, A0A0H3GK04)
  alpha-D-glucosamine 6-phosphate + H2O = beta-D-fructose 6-phosphate + NH4(+) [RHEA:12172]
